Protein glycosylation in candidate division MSBL1 archaeon SCGC-AAA261C02

Class: Protein modification. Proteins placed by automatic annotation (unreviewed entries).

Other members. Genes: AKJ42_00010 (A0A133V2G6)
